MapMan bin: Protein homeostasis > ubiquitin-proteasome system > ubiquitin-fold protein deconjugation > SUMO deconjugation > protease (ELS)
Species: Arabidopsis thaliana
Database: MapMan bin assignment (MapMan store resource 532)
Identifier: 19.2.3.2.1
Parent bin: Protein homeostasis > ubiquitin-proteasome system > ubiquitin-fold protein deconjugation > SUMO deconjugation

Genes assigned to this bin (3):
- ESD4 (Cysteine proteinases superfamily protein)
- ULP1A (UB-like protease 1A)
- ULP1B (UB-like protease 1B)
